Glycolysis in Bacillus smithii 7_3_47FAA

Class: Carbohydrate degradation. Proteins placed by automatic annotation (unreviewed entries).

Sub-pathway: D-glyceraldehyde 3-phosphate and glycerone phosphate from D-glucose
Step 2 of 4: glucose-6-phosphate isomerase (EC 5.3.1.9). Genes: pgi (HMPREF1015_01775, G9QKT6), pgi (HMPREF1015_03130, G9QLN7)
  alpha-D-glucose 6-phosphate = beta-D-fructose 6-phosphate [RHEA:11816]
Step 3 of 4: 6-phosphofructokinase (EC 2.7.1.11). Genes: pfkA (HMPREF1015_00517, G9QQF0)
  beta-D-fructose 6-phosphate + ATP = beta-D-fructose 1,6-bisphosphate + ADP + H(+) [RHEA:16109]

Sub-pathway: D-glyceraldehyde 3-phosphate from glycerone phosphate
Step 1 of 1: triose-phosphate isomerase (EC 5.3.1.1). Genes: tpiA (HMPREF1015_01926, G9QJP3)
  D-glyceraldehyde 3-phosphate = dihydroxyacetone phosphate [RHEA:18585]

Sub-pathway: pyruvate from D-glyceraldehyde 3-phosphate
Step 2 of 5: phosphoglycerate kinase (EC 2.7.2.3). Genes: pgk (HMPREF1015_01927, G9QJP4)
  (2R)-3-phosphoglycerate + ATP = (2R)-3-phospho-glyceroyl phosphate + ADP [RHEA:14801]
Step 3 of 5: phosphoglycerate mutase (2,3-diphosphoglycerate-dependent) (EC 5.4.2.11); phosphoglycerate mutase (2,3-diphosphoglycerate-independent) (EC 5.4.2.12). Genes: gpmI (HMPREF1015_01925, G9QJP2)
  (2R)-2-phosphoglycerate = (2R)-3-phosphoglycerate [RHEA:15901]
Step 4 of 5: phosphopyruvate hydratase (EC 4.2.1.11). Genes: eno (HMPREF1015_01924, G9QJP1)
  (2R)-2-phosphoglycerate = phosphoenolpyruvate + H2O [RHEA:10164]
Step 5 of 5: pyruvate kinase (EC 2.7.1.40). Genes: HMPREF1015_00516 (G9QQE9)
  pyruvate + ATP = phosphoenolpyruvate + ADP + H(+) [RHEA:18157]
